Marinomonas posidonica IVIA-Po-181
==================================

Carbohydrate-active enzymes of this genome, by CAZy family (locus or protein name [GenBank protein]).
Taxonomy ID: 491952
Lineage: cellular organisms; Bacteria; Pseudomonadati; Pseudomonadota; Gammaproteobacteria; Oceanospirillales; Oceanospirillaceae; Marinomonas; Marinomonas posidonica
Glycoside Hydrolases (GH) in 21 proteins; GlycosylTransferases (GT) in 30 proteins; Polysaccharide Lyases (PL) in 3 proteins; Carbohydrate Esterases (CE) in 4 proteins; Carbohydrate-Binding Modules (CBM) in 5 proteins

GH1
  Mar181_3387 [AEF56403.1]
GH3
  Mar181_0142 [AEF53211.1]
  Mar181_2171 [AEF55209.1]
GH13
  Mar181_1896 [AEF54934.1]
  Mar181_2055 [AEF55093.1]
  Mar181_3425 [AEF56441.1]
GH19
  Mar181_2476 [AEF55509.1]
GH23
  Mar181_1360 [AEF54403.1]
GH23+CBM50+CBM50+CBM50
  Mar181_2109 [AEF55147.1]
GH36
  Mar181_1929 [AEF54967.1]
GH42
  Mar181_1923 [AEF54961.1]
GH73
  Mar181_2793 [AEF55823.1]
GH79
  Mar181_2151 [AEF55189.1]
GH102
  Mar181_3187 [AEF56210.1]
GH103
  Mar181_1224 [AEF54271.1]
GH188
  Mar181_0898 [AEF53948.1]
GHnc
  Mar181_0760 [AEF53815.1]
  Mar181_1692 [AEF54730.1]
  Mar181_1225 [AEF54272.1]
GT1
  Mar181_0945 [AEF53994.1]
GT2
  Mar181_0492 [AEF53554.1]
  Mar181_0507 [AEF53568.1]
  Mar181_0772 [AEF53827.1]
  Mar181_0773 [AEF53828.1]
  Mar181_1407 [AEF54450.1]
  Mar181_0490 [AEF53552.1]
  Mar181_0500 [AEF53561.1]
  Mar181_0502 [AEF53563.1]
GT4
  Mar181_1564 [AEF54605.1]
GT5
  Mar181_2663 [AEF55694.1]
GT9
  Mar181_2115 [AEF55153.1]
  Mar181_0775 [AEF53830.1]
GT11
  Mar181_0491 [AEF53553.1]
  Mar181_0487 [AEF53549.1]
GT17
  Mar181_0482 [AEF53545.1]
  Mar181_0486 [AEF53548.1]
GT19
  Mar181_2617 [AEF55648.1]
GT28
  Mar181_1456 [AEF54499.1]
GT30
  Mar181_0780 [AEF53835.1]
GT51
  Mar181_2665 [AEF55696.1]
  Mar181_0150 [AEF53219.1]
  Mar181_3221 [AEF56244.1]
GT81
  Mar181_2054 [AEF55092.1]
GT83
  Mar181_1406 [AEF54449.1]
GT119
  Mar181_1223 [AEF54270.1]
  Mar181_1455 [AEF54498.1]
GT121
  Mar181_0509 [AEF53570.1]
GTnc
  Mar181_1204 [AEF54251.1]
  Mar181_2780 [AEF55811.1]
PL1
  Mar181_0103 [AEF53172.1]
PL2
  Mar181_1624 [AEF54663.1]
PL22
  Mar181_0443 [AEF53507.1]
CE4
  Mar181_3085 [AEF56112.1]
CE8
  Mar181_0447 [AEF53511.1]
CE9
  Mar181_1105 [AEF54153.1]
CE11
  Mar181_1462 [AEF54505.1]
CBM48+GH13
  Mar181_2331 [AEF55366.1]
  Mar181_2332 [AEF55367.1]
CBM50
  Mar181_1435 [AEF54478.1]
  Mar181_2598 [AEF55629.1]